Organism: Alternaria arborescens. Proteins placed by automatic annotation (unreviewed entries).

Sub-pathway: protoheme from protoporphyrin-IX
Step 1 of 1: protoporphyrin ferrochelatase (EC 4.98.1.1). Genes: AA0113_g7155 (A0A4V1X4M3)
  heme b + 2 H(+) = protoporphyrin IX + Fe(2+) [RHEA:22584]

Pathway: protoheme biosynthesis (porphyrin-containing compound metabolism) in Alternaria arborescens.
